Organism: Indolivaga macrotermitis. Proteins placed by automatic annotation (unreviewed entries).

Member: beta-ketoacyl-[acyl-carrier-protein] synthase III (EC 2.3.1.180). Genes: fabH (SAMN05444362_103259, A0A1M4YSN0), fabH (SAMN05444362_11277, A0A1M5FQC7)
  malonyl-[ACP] + acetyl-CoA + H(+) = 3-oxobutanoyl-[ACP] + CO2 + CoA [RHEA:12080]
Member: 3-oxoacyl-[acyl-carrier-protein] reductase (EC 1.1.1.100). Genes: SAMN05444362_10963 (A0A1M5DV89)
  a (3R)-hydroxyacyl-[ACP] + NADP(+) = a 3-oxoacyl-[ACP] + NADPH + H(+) [RHEA:17397]
Member: beta-ketoacyl-[acyl-carrier-protein] synthase I (EC 2.3.1.41); beta-ketoacyl-[acyl-carrier-protein] synthase II (EC 2.3.1.179). Genes: SAMN05444362_11022 (A0A1M5EFS4)
  a fatty acyl-[ACP] + malonyl-[ACP] + H(+) = a 3-oxoacyl-[ACP] + holo-[ACP] + CO2 [RHEA:22836]
  (9Z)-hexadecenoyl-[ACP] + malonyl-[ACP] + H(+) = 3-oxo-(11Z)-octadecenoyl-[ACP] + holo-[ACP] + CO2 [RHEA:55040]
Other members. Genes: acpP (SAMN05444362_11023, A0A1M5EG15)

Pathway: fatty acid biosynthesis (lipid metabolism) in Indolivaga macrotermitis.
